# RNA biosynthesis > RNA polymerase II-dependent transcription > transcription initiation > TFIIh basal transcription factor complex > core module > component TFB1

Organism: Helianthus annuus
Source: MapMan bin assignment (PLAZA 5.0)

Genes assigned to this bin (1):
- HanXRQChr05g0160211

Identifier: 15.3.3.5.1.4
Parent bin: RNA biosynthesis > RNA polymerase II-dependent transcription > transcription initiation > TFIIh basal transcription factor complex > core module
